mevalonate pathway III (archaea) in Pelvetia canaliculata
Subsystem of phaeogem Pelvetia canaliculata, a genome-scale metabolic model of Pelvetia canaliculata. It holds 5 reactions and 25 genes.

reaction | equation | compartment | EC | gene rule | PMID
1.1.1.34-RXN: (R)-Mevalonate:NADP+ oxidoreductase (CoA acylating) | 2 NADP+ + CoA + (R)-mevalonate ⇌ 2 H+ + 2 NADPH + (S)-3-hydroxy-3-methylglutaryl-CoA | cytosol | - | (P_canaliculata_contig10984_1274_1) or (P_canaliculata_contig4683_17147_1) or (P_canaliculata_contig123976_3132_1) or (P_canaliculata_contig353_14772_1) | -
HYDROXYMETHYLGLUTARYL-COA-SYNTHASE-RXN: (S)-3-Hydroxy-3-methylglutaryl-CoA acetoacetyl-CoA-lyase | acetoacetyl-CoA + H2O + acetyl-CoA ⇌ H+ + CoA + (S)-3-hydroxy-3-methylglutaryl-CoA | cytosol | - | (P_canaliculata_contig17312_8766_1 and P_canaliculata_contig4021_15830_1 and P_canaliculata_contig8297_22066_1) or (P_canaliculata_contig17312_8766_1) or (P_canaliculata_contig8297_22066_1) or (P_canaliculata_contig1191_2457_1) or (P_canaliculata_contig28344_13025_1) or (P_canaliculata_contig4021_15830_1) | -
ACETYL-COA-ACETYLTRANSFER-RXN: acetyl-CoA C-acetyltransferase | 2 acetyl-CoA ⇌ acetoacetyl-CoA + CoA | cytosol | - | (P_canaliculata_contig11800_2319_1) or (P_canaliculata_contig5434_18383_1) or (P_canaliculata_contig3065_13676_1) or (P_canaliculata_contig487_17462_1 and P_canaliculata_contig357_14864_1) or (P_canaliculata_contig4_15759_1) or (P_canaliculata_contig3559_14839_1) or (P_canaliculata_contig18452_9314_1) or (P_canaliculata_contig18765_9442_1) or (P_canaliculata_contig3982_15700_1) | -
RXN-10068: ATP:isopentenyl phosphate phosphotransferase | 3-methylbut-3-en-1-yl phosphate + ATP ⇌ 3-methylbut-3-en-1-yl diphosphate + ADP | cytosol | - | P_canaliculata_contig12960_3832_1 | -
IPPISOM-RXN: Isopentenyl-diphosphate delta3-delta2-isomerase | 3-methylbut-3-en-1-yl diphosphate ⇌ prenyl diphosphate | cytosol | - | (P_canaliculata_contig16692_8173_1) or (P_canaliculata_contig28992_13184_1) or (P_canaliculata_contig443_16668_1) or (P_canaliculata_contig3018_13566_1 and P_canaliculata_contig16692_8173_1) or (P_canaliculata_contig1500_6298_1) | -